Pathway: Base excision repair - Candidatus Sulfidibacterium hydrothermale
KEGG pathway shyr03410
Organism: Candidatus Sulfidibacterium hydrothermale (Prokaryotes > Bacteria > Bacteroidota > Sulfidibacterium)
Genes are placed on KEGG's reference pathway by orthology. The organism may not use every step.
Class: Genetic Information Processing > Replication and repair

[Genes]
  nth (LA303_02230): endonuclease III [K10773; EC 3.2.2.-, 4.2.99.18]
  ung (LA303_04545): uracil-DNA glycosylase [K03648; EC 3.2.2.27]
  mutY (LA303_02380): A/G-specific adenine glycosylase [K03575; EC 3.2.2.31]
  LA303_08730: DNA-3-methyladenine glycosylase [K03652; EC 3.2.2.21]
  LA303_02875: uracil-DNA glycosylase [K21929; EC 3.2.2.27]
  nfo (LA303_04000): deoxyribonuclease IV [K01151; EC 3.1.21.2]
  polA (LA303_01020): DNA polymerase I [K02335; EC 2.7.7.7]
  recJ (LA303_00735): single-stranded-DNA-specific exonuclease RecJ [K07462; EC 3.1.-.-]
  ligA (LA303_04030): NAD-dependent DNA ligase LigA [K01972; EC 6.5.1.2]
